Aromatic Acid Breakdown in Mucilaginibacter mallensis MP1X4
Subsystem of EMBL GEMs Mucilaginibacter mallensis MP1X4, a genome-scale metabolic model of Mucilaginibacter mallensis MP1X4. It holds 3 reactions and 2 genes.
The model file names no subsystems; reactions are grouped by the subsystem or pathway that their identifiers have in BiGG, VMH, KEGG or MetaCyc, so a group may be only a fragment of its pathway.

reaction | equation | compartment | EC | gene rule | PMID
3HOXPACt2pp: HPA permease | H+ [periplasm] + 3 Hydroxyphenylacetic acid [periplasm] => H+ [cytosol] + 3 Hydroxyphenylacetic acid [cytosol] | several | - | WP_091369912.1 | -
3HPAOX: HPA monooxygenase | H+ + NADH + O2 + 3 Hydroxyphenylacetic acid => H2O + NAD+ + 3-4-Dihydroxyphenylacetate | cytosol | 1.14.14.9 | - | -
PACt1: Phenylacetic acid transport via outer membrane porin | Phenylacetic acid [extracellular space] <=> Phenylacetic acid [periplasm] | several | - | WP_091377662.1 | -